Pentose and glucuronate interconversions in Faecalibacterium prausnitzii ERR1022279
Subsystem of AGORA2 Faecalibacterium prausnitzii ERR1022279, a genome-scale metabolic model of Faecalibacterium prausnitzii ERR1022279, version 2.01. It holds 6 reactions and 7 genes.

- D-glucuronate ⇌ D-Fructuronate in the cytosol. glucuronate isomerase (D-glucuronate) (EC 5.3.1.12), encoded by ERR1022279.contigs.RAST.CDS.2126.
- D-Mannonate + NAD+ ⇌ D-Fructuronate + H+ + NADH in the cytosol. Mannonate oxidoreductase (EC 1.1.1.57), encoded by ERR1022279.contigs.RAST.CDS.361 or ERR1022279.contigs.RAST.CDS.2145.
- D-Galacturonate ⇌ D-Tagaturonate in the cytosol. glucuronate isomerase (D-galacturonate) (EC 5.3.1.12), encoded by ERR1022279.contigs.RAST.CDS.2126.
- D-Altronate + NAD+ ⇌ H+ + NADH + D-Tagaturonate in the cytosol. tagaturonate reductase (EC 1.1.1.58), encoded by ERR1022279.contigs.RAST.CDS.2128.
- D-Mannonate → 2-Dehydro-3-deoxy-D-gluconate + H2O in the cytosol. D-mannonate hydrolyase (EC 4.2.1.8), encoded by ERR1022279.contigs.RAST.CDS.2144.
- 2-Dehydro-3-deoxy-D-gluconate + ATP → 2-Dehydro-3-deoxy-D-gluconate 6-phosphate + ADP + H+ in the cytosol. 2-dehydro-3-deoxygluconokinase (EC 2.7.1.178, 2.7.1.45), encoded by ERR1022279.contigs.RAST.CDS.312 or ERR1022279.contigs.RAST.CDS.2139.